One subsystem of EMBL GEMs Cedecea neteri SSMD04, a genome-scale metabolic model of Cedecea neteri SSMD04: 3 reactions and 9 genes.
The model file names no subsystems; reactions are grouped by the subsystem or pathway that their identifiers have in BiGG, VMH, KEGG or MetaCyc, so a group may be only a fragment of its pathway.

1. HPA permease
   H+ [periplasm] + 3 Hydroxyphenylacetic acid [periplasm] -> H+ [cytosol] + 3 Hydroxyphenylacetic acid [cytosol]
   Genes: WP_038481178.1

2. HPA monooxygenase, EC 1.14.14.9
   H+ + NADH + O2 + 3 Hydroxyphenylacetic acid -> H2O + NAD+ + 3-4-Dihydroxyphenylacetate  (cytosol)
   Genes: WP_038481176.1 and WP_038481177.1

3. Phenylacetic acid transport via outer membrane porin
   Phenylacetic acid [extracellular space] <-> Phenylacetic acid [periplasm]
   Genes: WP_038473131.1 or WP_038473469.1 or WP_038473998.1 or WP_038475146.1 or WP_038475320.1 or WP_038480972.1

Genes: WP_038481178.1, WP_038481176.1, WP_038481177.1, WP_038473131.1, WP_038473469.1, WP_038473998.1, WP_038475146.1, WP_038475320.1, WP_038480972.1

Subsystem: Aromatic Acid Breakdown